# beta-Lactam resistance - Sphingomonas hengshuiensis
KEGG pathway sphi01501
Organism: Sphingomonas hengshuiensis (Prokaryotes > Bacteria > Alphaproteobacteria > Sphingomonas)
Derived from the reference map by orthology, which does not show that the pathway is active here.
Class: Human Diseases > Drug resistance: antimicrobial

[Interactions and regulation (reference wiring, genes placed by orthology)]
  UDPMurNAc(oyl-L-Ala-D-gamma-Glu-L-Lys-D-Ala-D-Ala) inhibits TS85_02045 [ampR].
  TS85_09955 [nagZ]/TS85_10335 [nagZ] indirectly inhibits TS85_03380 [blaI].
  TS85_03380 [blaI] represses expression of TS85_04705 [penP]/TS85_20285 [penP].
  TS85_04705 [penP]/TS85_20285 [penP] inhibits beta-Lactam antibiotics.
  beta-Lactam antibiotics inhibits TS85_16095 [mrcA]/TS85_17885 [mrcA]/TS85_19975 [mrcA], TS85_05840 [mrdA], TS85_10065 [ftsI] and the complex of TS85_18295 [acrB]/TS85_21130 [acrB] + TS85_18290 [acrA] + TS85_06625 [tolC] group (TS85_06625 [tolC], TS85_20940 [tolC], TS85_12810 [oprM], TS85_21125 [oprM]).
  beta-Lactam antibiotics indirectly activates TS85_06895 [ampG]/TS85_16490 [ampG].
  beta-Lactam antibiotics activates TS85_03385 [blaR1].
  TS85_03385 [blaR1] inhibits TS85_03380 [blaI].
  TS85_06895 [ampG]/TS85_16490 [ampG] indirectly activates TS85_09955 [nagZ]/TS85_10335 [nagZ].
  TS85_09955 [nagZ]/TS85_10335 [nagZ] indirectly inhibits TS85_02045 [ampR].

[Genes]
  TS85_06895: hypothetical protein [K08218]
  TS85_16490: permease [K08218]
  TS85_09955: beta-hexosaminidase [K01207; EC 3.2.1.52]
  TS85_10335: glycoside hydrolase [K01207; EC 3.2.1.52]
  TS85_02045: LysR family transcriptional regulator [K17850]
  TS85_03385: hypothetical protein [K02172]
  TS85_03380: CopY family transcriptional repressor [K02171]
  TS85_04705: beta-lactamase [K17836; EC 3.5.2.6]
  TS85_20285: beta-lactamase [K17836; EC 3.5.2.6]
  TS85_18290: secretion protein HylD [K03585]
  TS85_21135: hemolysin
  TS85_18295: ABC transporter permease [K18138]
  TS85_21130: multidrug transporter [K18138]
  TS85_12810: multidrug transporter [K18139]
  TS85_21125: transporter [K18139]
  TS85_06625: membrane protein [K12340]
  TS85_20940: hypothetical protein [K12340]
  TS85_16095: hypothetical protein [K05366; EC 2.4.99.28, 3.4.16.4]
  TS85_17885: penicillin-binding protein [K05366; EC 2.4.99.28, 3.4.16.4]
  TS85_19975: penicillin-binding protein [K05366; EC 2.4.99.28, 3.4.16.4]
  TS85_05840: penicillin-binding protein [K05515; EC 3.4.16.4]
  TS85_10065: peptidoglycan glycosyltransferase [K03587; EC 3.4.16.4]

[Modules complete in this genome]
  beta-Lactam resistance, Bla system (M00627)
